A KEGG organism pathway
Organism: Bradyrhizobium commune (Prokaryotes > Bacteria > Alphaproteobacteria > Bradyrhizobium)
Projected from a reference pathway through KEGG orthologs, so not all of it need apply to this organism.

[Reaction sequence 1]
1. Pantothenate => D-4'-Phosphopantothenate. ATP + Pantothenate <=> ADP + D-4'-Phosphopantothenate (R03018, EC 2.7.1.33). Catalysed by type I pantothenate kinase: IC761_00915.
2. D-4'-Phosphopantothenate => (R)-4'-Phosphopantothenoyl-L-cysteine. CTP + D-4'-Phosphopantothenate + L-Cysteine <=> CMP + Diphosphate + (R)-4'-Phosphopantothenoyl-L-cysteine (R04231, EC 6.3.2.5). Catalysed by phosphopantothenoylcysteine decarboxylase / phosphopantothenate---cysteine ligase: coaBC (IC761_00365).
3. (R)-4'-Phosphopantothenoyl-L-cysteine => Pantetheine 4'-phosphate. (R)-4'-Phosphopantothenoyl-L-cysteine <=> Pantetheine 4'-phosphate + CO2 (R03269, EC 4.1.1.36). Catalysed by phosphopantothenoylcysteine decarboxylase / phosphopantothenate---cysteine ligase: coaBC.
4. Pantetheine 4'-phosphate <=> Dephospho-CoA. ATP + Pantetheine 4'-phosphate <=> Diphosphate + Dephospho-CoA (R03035, EC 2.7.7.3). Catalysed by pantetheine-phosphate adenylyltransferase: coaD (IC761_17530).
5. Dephospho-CoA => CoA. ATP + Dephospho-CoA <=> ADP + CoA (R00130, EC 2.7.1.24). Catalysed by dephospho-CoA kinase: IC761_00995.

[Reaction sequence 2 (genes listed for only part of it)]
1. L-Valine <=> 3-Methyl-2-oxobutanoic acid. L-Valine + 2-Oxoglutarate <=> 3-Methyl-2-oxobutanoic acid + L-Glutamate (R01214, EC 2.6.1.42). Catalysed by branched-chain amino acid aminotransferase: IC761_31475, IC761_02835, IC761_15120.
2. 3-Methyl-2-oxobutanoic acid => 2-Dehydropantoate. Reaction R01226. No gene is listed for this step.
3. 2-Dehydropantoate <=> (R)-Pantoate. (R)-Pantoate + NADP+ <=> 2-Dehydropantoate + NADPH + H+ (R02472, EC 1.1.1.169). Catalysed by 2-dehydropantoate 2-reductase: panE (IC761_01230), IC761_03315, IC761_03510, panE (IC761_17845), IC761_23770.
4. New starting compound: L-Aspartate => beta-Alanine. Reaction R00489. No gene is listed for this step.
5. (R)-Pantoate + beta-Alanine => Pantothenate. ATP + (R)-Pantoate + beta-Alanine <=> AMP + Diphosphate + Pantothenate (R02473, EC 6.3.2.1). Catalysed by pantoate--beta-alanine ligase: IC761_15480.

[Further reactions]
* 3-Aminopropanal => beta-Alanine. 3-Aminopropanal + NAD+ + H2O <=> beta-Alanine + NADH + H+ (R00904, EC 1.2.1.3). Catalysed by aldehyde dehydrogenase (NAD+): IC761_25245, IC761_32220, IC761_22250.
* Pantetheine 4'-phosphate <=> Dephospho-CoA. Dephospho-CoA + H2O <=> Pantetheine 4'-phosphate + AMP (R03036, EC 3.6.1.9). Catalysed by nucleoside triphosphate diphosphatase: mazG (IC761_18380).
* CoA + Apo-[acyl-carrier protein] => Acyl-carrier protein + Adenosine 3',5'-bisphosphate. CoA + Apo-[acyl-carrier protein] <=> Adenosine 3',5'-bisphosphate + Acyl-carrier protein (R01625, EC 2.7.8.7, 2.7.8.-). Catalysed by holo-[acyl-carrier protein] synthase: IC761_15970; 4'-phosphopantetheinyl transferase: IC761_28560.
* Pyruvate => (S)-2-Acetolactate. (S)-2-Acetolactate + CO2 <=> 2 Pyruvate (R00226, EC 2.2.1.6). Catalysed by acetolactate synthase I/II/III large subunit: IC761_24580, IC761_25745, IC761_28950, IC761_06835, IC761_07740, IC761_09530, IC761_10035, IC761_21080; acetolactate synthase I/III small subunit: ilvN (IC761_09540).
* (S)-2-Acetolactate => (R)-2,3-Dihydroxy-3-methylbutanoate. (R)-2,3-Dihydroxy-3-methylbutanoate + NADP+ <=> (S)-2-Acetolactate + NADPH + H+ (R04439, EC 1.1.1.86). Catalysed by ketol-acid reductoisomerase: ilvC (IC761_09560).
* (R)-2,3-Dihydroxy-3-methylbutanoate => 3-Methyl-2-oxobutanoic acid. (R)-2,3-Dihydroxy-3-methylbutanoate <=> 3-Methyl-2-oxobutanoic acid + H2O (R04441, EC 4.2.1.9). Catalysed by dihydroxy-acid dehydratase: IC761_11280, ilvD (IC761_17200), ilvD (IC761_18150).
* 5,6-Dihydrouracil => 3-Ureidopropionate. 5,6-Dihydrouracil + H2O <=> 3-Ureidopropionate (R02269, EC 3.5.2.2). Catalysed by dihydropyrimidinase: hydA (IC761_32265), hydA (IC761_22940), hydA (IC761_23075).
* 3-Ureidopropionate => beta-Alanine. 3-Ureidopropionate + H2O <=> beta-Alanine + CO2 + Ammonia (R00905, EC 3.5.1.6). Catalysed by beta-ureidopropionase / N-carbamoyl-L-amino-acid hydrolase: IC761_24795, IC761_30485, IC761_07170, IC761_10300.
* Pantetheine => Pantetheine 4'-phosphate. ATP + Pantetheine <=> ADP + Pantetheine 4'-phosphate (R02971, EC 2.7.1.33). Catalysed by type I pantothenate kinase: IC761_00915.
* N-((R)-Pantothenoyl)-L-cysteine => (R)-4'-Phosphopantothenoyl-L-cysteine. ATP + N-((R)-Pantothenoyl)-L-cysteine <=> ADP + (R)-4'-Phosphopantothenoyl-L-cysteine (R04391, EC 2.7.1.33). Catalysed by type I pantothenate kinase: IC761_00915.

The pathway described above: Pantothenate and CoA biosynthesis - Bradyrhizobium commune
KEGG pathway bcou00770
Class: Metabolism > Metabolism of cofactors and vitamins

[Modules complete in this genome]
* Valine/isoleucine biosynthesis, pyruvate => valine / 2-oxobutanoate => isoleucine (M00019)
* Coenzyme A biosynthesis, pantothenate => CoA (M00120)
